Malonyl-CoA biosynthesis in Bacillus safensis

Class: Lipid metabolism. Proteins placed by automatic annotation (unreviewed entries).

Sub-pathway: malonyl-CoA from acetyl-CoA
Step 1 of 1: biotin carboxylase (EC 6.3.4.14). Genes: accC_1 (FX981_03117, A0A0M2EJM8)
  N(6)-biotinyl-L-lysyl-[protein] + hydrogencarbonate + ATP = N(6)-carboxybiotinyl-L-lysyl-[protein] + ADP + phosphate + H(+) [RHEA:13501]
Step 1 of 1: acetyl-CoA carboxytransferase (EC 2.1.3.15). Genes: accA_2 (FX981_02726, A0A0M2EBV7), accA_1 (FX981_00355, A0A5C0WBH0), accD (FX981_02725, A0A5C0WKP4)
  N(6)-carboxybiotinyl-L-lysyl-[protein] + acetyl-CoA = N(6)-biotinyl-L-lysyl-[protein] + malonyl-CoA [RHEA:54728]
